Pathway: Pyrimidine metabolism - Providencia huaxiensis
KEGG pathway prq00240
Organism: Providencia huaxiensis (Prokaryotes > Bacteria > Enterobacteria > Providencia)
Derived from the reference map by orthology, which does not show that the pathway is active here.
Class: Metabolism > Nucleotide metabolism

De novo pyrimidine biosynthesis, glutamine (+ PRPP) => UMP (module M00051, complete in this genome)
1) L-Glutamine => Carbamoyl phosphate. 2 ATP + L-Glutamine + HCO3- + H2O <=> 2 ADP + Orthophosphate + L-Glutamate + Carbamoyl phosphate (R00575, EC 6.3.5.5). Catalysed by carbamoyl-phosphate synthase large subunit: carB (CYG50_12220); carbamoyl-phosphate synthase small subunit: carA (CYG50_12225).
2) Carbamoyl phosphate => N-Carbamoyl-L-aspartate. Carbamoyl phosphate + L-Aspartate <=> Orthophosphate + N-Carbamoyl-L-aspartate (R01397, EC 2.1.3.2). Catalysed by aspartate carbamoyltransferase catalytic subunit: pyrB (CYG50_18345); aspartate carbamoyltransferase regulatory subunit: CYG50_18340.
3) N-Carbamoyl-L-aspartate <=> (S)-Dihydroorotate. (S)-Dihydroorotate + H2O <=> N-Carbamoyl-L-aspartate (R01993, EC 3.5.2.3). Catalysed by dihydroorotase: pyrC (CYG50_08975), CYG50_20020.
4) (S)-Dihydroorotate <=> Orotate. (S)-Dihydroorotate + Quinone <=> Orotate + Hydroquinone (R01868, EC 1.3.5.2). Catalysed by dihydroorotate dehydrogenase: pyrD (CYG50_09290).
5) Orotate + 5-Phospho-alpha-D-ribose 1-diphosphate <=> Orotidine 5'-phosphate. Orotidine 5'-phosphate + Diphosphate <=> Orotate + 5-Phospho-alpha-D-ribose 1-diphosphate (R01870, EC 2.4.2.10). Catalysed by orotate phosphoribosyltransferase: pyrE (CYG50_16420).
6) Orotidine 5'-phosphate => UMP. Orotidine 5'-phosphate <=> UMP + CO2 (R00965, EC 4.1.1.23). Catalysed by orotidine-5'-phosphate decarboxylase: pyrF (CYG50_04965).

Pyrimidine deoxyribonucleotide biosynthesis, UDP => dTTP (module M00938, complete in this genome)
1) UDP => dUDP. dUDP + Thioredoxin disulfide + H2O <=> Thioredoxin + UDP (R02018, EC 1.17.4.1). Catalysed by ribonucleoside-diphosphate reductase alpha chain: nrdA (CYG50_02845), nrdE (CYG50_10650); ribonucleoside-diphosphate reductase beta chain: nrdB (CYG50_02840), nrdF (CYG50_10655).
2) dUDP <=> dUTP. ATP + dUDP <=> ADP + dUTP (R02331, EC 2.7.4.6). Catalysed by nucleoside-diphosphate kinase: CYG50_02110.
3) dUTP => dUMP. dUTP + H2O <=> dUMP + Diphosphate (R02100, EC 3.6.1.23). Catalysed by dUTP diphosphatase: CYG50_16430.
4) dUMP => dTMP. dUMP + 5,10-Methylenetetrahydrofolate <=> Dihydrofolate + dTMP (R02101, EC 2.1.1.45). Catalysed by thymidylate synthase: CYG50_20585.
5) dTMP => dTDP. ATP + dTMP <=> ADP + dTDP (R02094, EC 2.7.4.9). Catalysed by dTMP kinase: CYG50_03250.
6) dTDP <=> dTTP. ATP + dTDP <=> ADP + dTTP (R02093, EC 2.7.4.6). Catalysed by nucleoside-diphosphate kinase: CYG50_02110.

Pyrimidine ribonucleotide biosynthesis, UMP => UDP/UTP,CDP/CTP (module M00052, complete in this genome)
1) UMP <=> UDP. ATP + UMP <=> ADP + UDP (R00158, EC 2.7.4.22). Catalysed by uridylate kinase: pyrH (CYG50_20765).
2) UDP <=> UTP. ATP + UDP <=> ADP + UTP (R00156, EC 2.7.4.6). Catalysed by nucleoside-diphosphate kinase: CYG50_02110.
3) UTP => CTP. ATP + UTP + Ammonia <=> ADP + Orthophosphate + CTP (R00571, EC 6.3.4.2). Catalysed by CTP synthase: pyrG (CYG50_21440). Alternatively: ATP + UTP + L-Glutamine + H2O <=> ADP + Orthophosphate + CTP + L-Glutamate (R00573, EC 6.3.4.2). Catalysed by CTP synthase: pyrG.
4) CTP <=> CDP. ATP + CDP <=> ADP + CTP (R00570, EC 2.7.4.6). Catalysed by nucleoside-diphosphate kinase: CYG50_02110.

Deoxyribonucleotide biosynthesis, ADP/GDP/CDP/UDP => dATP/dGTP/dCTP/dUTP (module M00053, complete in this genome)
1) ADP => dADP. dADP + Thioredoxin disulfide + H2O <=> Thioredoxin + ADP (R02017, EC 1.17.4.1). Catalysed by ribonucleoside-diphosphate reductase alpha chain: nrdA, nrdE; ribonucleoside-diphosphate reductase beta chain: nrdB, nrdF.
2) dADP => dATP. ATP + dADP <=> ADP + dATP (R01137, EC 2.7.4.6). Catalysed by nucleoside-diphosphate kinase: CYG50_02110.
3) New starting compound: GDP => dGDP. dGDP + Thioredoxin disulfide + H2O <=> GDP + Thioredoxin (R02019, EC 1.17.4.1). Catalysed by ribonucleoside-diphosphate reductase alpha chain: nrdA, nrdE; ribonucleoside-diphosphate reductase beta chain: nrdB, nrdF.
4) dGDP => dGTP. ATP + dGDP <=> ADP + dGTP (R01857, EC 2.7.4.6). Catalysed by nucleoside-diphosphate kinase: CYG50_02110.
5) New starting compound: CDP => dCDP. dCDP + Thioredoxin disulfide + H2O <=> Thioredoxin + CDP (R02024, EC 1.17.4.1). Catalysed by ribonucleoside-diphosphate reductase alpha chain: nrdA, nrdE; ribonucleoside-diphosphate reductase beta chain: nrdB, nrdF.
6) dCDP <=> dCTP. ATP + dCDP <=> ADP + dCTP (R02326, EC 2.7.4.6). Catalysed by nucleoside-diphosphate kinase: CYG50_02110.
7) New starting compound: UDP => dUDP. Reaction R02018 (nrdA, nrdE, nrdB, nrdF), as in step 1 of module M00938.
8) dUDP <=> dUTP. Reaction R02331 (CYG50_02110), as in step 2 of module M00938.

Further reactions
- 3-Ureidopropionate => beta-Alanine. 3-Ureidopropionate + H2O <=> beta-Alanine + CO2 + Ammonia (R00905, EC 3.5.1.6). Catalysed by beta-ureidopropionase / N-carbamoyl-L-amino-acid hydrolase: CYG50_07980.
- (R)-3-Ureidoisobutyrate => (R)-3-Amino-2-methylpropanoate. (R)-3-Ureidoisobutyrate + H2O <=> (R)-3-Amino-2-methylpropanoate + CO2 + Ammonia (R04666, EC 3.5.1.6). Catalysed by beta-ureidopropionase / N-carbamoyl-L-amino-acid hydrolase: CYG50_07980.
- 3-Oxopropanoate => 3-Hydroxypropanoate. 3-Hydroxypropanoate + NADP+ <=> 3-Oxopropanoate + NADPH + H+ (R09289, EC 1.1.1.-). Catalysed by 3-hydroxy acid dehydrogenase / malonic semialdehyde reductase: ydfG (CYG50_05110).
- Uracil => UMP. UMP + Diphosphate <=> Uracil + 5-Phospho-alpha-D-ribose 1-diphosphate (R00966, EC 2.4.2.9). Catalysed by uracil phosphoribosyltransferase: CYG50_03905.
- UMP => Uridine. UMP + H2O <=> Uridine + Orthophosphate (R00963, EC 3.1.3.5). Catalysed by 5'-nucleotidase: CYG50_03295; 5'/3'-nucleotidase: surE (CYG50_20145), surE (CYG50_21050); 5'-nucleotidase / UDP-sugar diphosphatase: CYG50_21585.
- Uridine => UMP. ATP + Uridine <=> ADP + UMP (R00964, EC 2.7.1.48). Catalysed by uridine kinase: CYG50_09855.
- UMP => Uracil. UMP + H2O <=> Uracil + D-Ribose 5-phosphate (R12955, EC 3.2.2.10). Catalysed by pyrimidine/purine-5'-nucleotide nucleosidase: CYG50_20700.
- Uridine => UMP. UTP + Uridine <=> UDP + UMP (R00967). Catalysed by uridine kinase: CYG50_09855.
- Uridine => UMP. GTP + Uridine <=> GDP + UMP (R00968, EC 2.7.1.48). Catalysed by uridine kinase: CYG50_09855.
- Uridine => UMP. ITP + Uridine <=> IDP + UMP (R00970). Catalysed by uridine kinase: CYG50_09855.
- Uridine => Uracil. Uridine + H2O <=> Uracil + D-Ribose (R01080, EC 3.2.2.3). Catalysed by inosine/uridine nucleosidase: CYG50_13085, CYG50_13410.
- Uridine <=> Uracil. Uridine + Orthophosphate <=> Uracil + alpha-D-Ribose 1-phosphate (R01876, EC 2.4.2.3). Catalysed by uridine phosphorylase: CYG50_13230.
- Uridine => UMP. dGTP + Uridine <=> dGDP + UMP (R01880). Catalysed by uridine kinase: CYG50_09855.
- Uridine => UMP. dTTP + Uridine <=> dTDP + UMP (R02097). Catalysed by uridine kinase: CYG50_09855.
- Uridine => UMP. dCTP + Uridine <=> dCDP + UMP (R02327). Catalysed by uridine kinase: CYG50_09855.
- Uridine => UMP. dUTP + Uridine <=> dUDP + UMP (R02332). Catalysed by uridine kinase: CYG50_09855.
- dUMP => dUDP. ATP + dUMP <=> ADP + dUDP (R02098, EC 2.7.4.9). Catalysed by dTMP kinase: CYG50_03250.
- dUMP => Deoxyuridine. dUMP + H2O <=> Deoxyuridine + Orthophosphate (R02102, EC 3.1.3.5, 3.1.3.89). Catalysed by 5'-nucleotidase: CYG50_03295; 5'/3'-nucleotidase: surE; 5'-deoxynucleotidase: CYG50_02685; 5'-nucleotidase / UDP-sugar diphosphatase: CYG50_21585.
- Deoxyuridine => dUMP. ATP + Deoxyuridine <=> ADP + dUMP (R02099, EC 2.7.1.21). Catalysed by thymidine kinase: CYG50_04740.
- Deoxyuridine <=> Uracil. Deoxyuridine + Orthophosphate <=> Uracil + 2-Deoxy-D-ribose 1-phosphate (R02484, EC 2.4.2.3, 2.4.2.4). Catalysed by uridine phosphorylase: CYG50_13230; thymidine phosphorylase: deoA (CYG50_12525).
- dTMP => Thymidine. dTMP + H2O <=> Thymidine + Orthophosphate (R01569, EC 3.1.3.5, 3.1.3.89). Catalysed by 5'-nucleotidase: CYG50_03295; 5'/3'-nucleotidase: surE; 5'-deoxynucleotidase: CYG50_02685; 5'-nucleotidase / UDP-sugar diphosphatase: CYG50_21585.
- Thymidine => dTMP. ATP + Thymidine <=> ADP + dTMP (R01567, EC 2.7.1.21). Catalysed by thymidine kinase: CYG50_04740.
- dTMP => Thymine. dTMP + H2O <=> Thymine + 2-Deoxy-D-ribose 1-phosphate (R12956, EC 3.2.2.10). Catalysed by pyrimidine/purine-5'-nucleotide nucleosidase: CYG50_20700.
- Thymidine <=> Thymine + 2-Deoxy-D-ribose 1-phosphate. Thymidine + Orthophosphate <=> Thymine + 2-Deoxy-D-ribose 1-phosphate (R01570, EC 2.4.2.4). Catalysed by thymidine phosphorylase: deoA.
- dTTP => dTMP. dTTP + H2O <=> dTMP + Diphosphate (R11323, EC 3.6.1.9, 3.6.1.-). Catalysed by nucleoside triphosphate diphosphatase: mazG (CYG50_21435); nucleoside triphosphate pyrophosphatase: CYG50_19760.
- UTP => UMP. UTP + H2O <=> UMP + Diphosphate (R00662, EC 3.6.1.9, 3.6.1.-). Catalysed by nucleoside triphosphate diphosphatase: mazG; nucleoside triphosphate pyrophosphatase: CYG50_19760.
- UTP => dUTP. UTP + Formate <=> dUTP + CO2 + H2O (R11635, EC 1.1.98.6). Catalysed by ribonucleoside-triphosphate reductase (formate): nrdD (CYG50_18330).
- CTP => CMP. CTP + H2O <=> CMP + Diphosphate (R00515, EC 3.6.1.9, 3.6.1.-). Catalysed by nucleoside triphosphate diphosphatase: mazG; nucleoside triphosphate pyrophosphatase: CYG50_19760.
- CMP => Cytosine. CMP + H2O <=> Cytosine + D-Ribose 5-phosphate (R00510, EC 3.2.2.10). Catalysed by pyrimidine/purine-5'-nucleotide nucleosidase: CYG50_20700.
- Cytosine => Uracil. Cytosine + H2O <=> Uracil + Ammonia (R00974, EC 3.5.4.1). Catalysed by cytosine/creatinine deaminase: CYG50_22070.
- Cytidine => CMP. ATP + Cytidine <=> ADP + CMP (R00513, EC 2.7.1.48). Catalysed by uridine kinase: CYG50_09855.
- CMP => Cytidine. CMP + H2O <=> Cytidine + Orthophosphate (R00511, EC 3.1.3.5). Catalysed by 5'-nucleotidase: CYG50_03295; 5'/3'-nucleotidase: surE; 5'-nucleotidase / UDP-sugar diphosphatase: CYG50_21585.
- Cytidine => CMP. UTP + Cytidine <=> UDP + CMP (R00516). Catalysed by uridine kinase: CYG50_09855.
- CMP <=> CDP. ATP + CMP <=> ADP + CDP (R00512, EC 2.7.4.25). Catalysed by CMP/dCMP kinase: CYG50_09420.
- dCMP => Deoxycytidine. dCMP + H2O <=> Deoxycytidine + Orthophosphate (R01664, EC 3.1.3.5, 3.1.3.89). Catalysed by 5'-nucleotidase: CYG50_03295; 5'/3'-nucleotidase: surE; 5'-deoxynucleotidase: CYG50_02685; 5'-nucleotidase / UDP-sugar diphosphatase: CYG50_21585.
- dCMP <=> dCDP. ATP + dCMP <=> ADP + dCDP (R01665, EC 2.7.4.25). Catalysed by CMP/dCMP kinase: CYG50_09420.
- 2'-Deoxy-5-hydroxymethylcytidine-5'-diphosphate => 2'-Deoxy-5-hydroxymethylcytidine-5'-triphosphate. 2'-Deoxy-5-hydroxymethylcytidine-5'-diphosphate + ATP <=> 2'-Deoxy-5-hydroxymethylcytidine-5'-triphosphate + ADP (R00139, EC 2.7.4.6). Catalysed by nucleoside-diphosphate kinase: CYG50_02110.
- Deoxycytidine => Deoxyuridine. Deoxycytidine + H2O <=> Deoxyuridine + Ammonia (R02485, EC 3.5.4.5). Catalysed by cytidine deaminase: CYG50_05600, cdd (CYG50_09890).
- dCTP => dUTP. dCTP + H2O <=> dUTP + Ammonia (R02325, EC 3.5.4.13). Catalysed by dCTP deaminase: CYG50_09850.
- Cytidine => CMP. GTP + Cytidine <=> GDP + CMP (R00517, EC 2.7.1.48). Catalysed by uridine kinase: CYG50_09855.
- Cytidine => CMP. dATP + Cytidine <=> dADP + CMP (R01548). Catalysed by uridine kinase: CYG50_09855.
- Cytidine => Uridine. Cytidine + H2O <=> Uridine + Ammonia (R01878, EC 3.5.4.5). Catalysed by cytidine deaminase: CYG50_05600, cdd.
- Cytidine => CMP. dGTP + Cytidine <=> dGDP + CMP (R02091). Catalysed by uridine kinase: CYG50_09855.
- Cytidine => CMP. dCTP + Cytidine <=> dCDP + CMP (R02371). Catalysed by uridine kinase: CYG50_09855.
- Cytidine => CMP. dUTP + Cytidine <=> dUDP + CMP (R02372). Catalysed by uridine kinase: CYG50_09855.
- CTP => dCTP. CTP + Formate <=> dCTP + CO2 + H2O (R11636, EC 1.1.98.6). Catalysed by ribonucleoside-triphosphate reductase (formate): nrdD.
- 5-Methylcytosine => Thymine. 5-Methylcytosine + H2O <=> Thymine + Ammonia (R01411, EC 3.5.4.1). Catalysed by cytosine/creatinine deaminase: CYG50_22070.
- 2',3'-Cyclic UMP => 3'-UMP. 2',3'-Cyclic UMP + H2O <=> 3'-UMP (R03538, EC 3.1.4.16). Catalysed by 2',3'-cyclic-nucleotide 2'-phosphodiesterase / 3'-nucleotidase: CYG50_12150.
- 3'-UMP => Uridine. 3'-UMP + H2O <=> Uridine + Orthophosphate (R01877, EC 3.1.3.6). Catalysed by 2',3'-cyclic-nucleotide 2'-phosphodiesterase / 3'-nucleotidase: CYG50_12150; 5'/3'-nucleotidase: surE.
- 2',3'-Cyclic CMP => 3'-CMP. 2',3'-Cyclic CMP + H2O <=> 3'-CMP (R03929, EC 3.1.4.16). Catalysed by 2',3'-cyclic-nucleotide 2'-phosphodiesterase / 3'-nucleotidase: CYG50_12150.
- 3'-CMP => Cytidine. 3'-CMP + H2O <=> Cytidine + Orthophosphate (R02370, EC 3.1.3.6). Catalysed by 2',3'-cyclic-nucleotide 2'-phosphodiesterase / 3'-nucleotidase: CYG50_12150; 5'/3'-nucleotidase: surE.

Modules complete in this genome
- De novo pyrimidine biosynthesis, glutamine (+ PRPP) => UMP (M00051)
- Pyrimidine ribonucleotide biosynthesis, UMP => UDP/UTP,CDP/CTP (M00052)
- Deoxyribonucleotide biosynthesis, ADP/GDP/CDP/UDP => dATP/dGTP/dCTP/dUTP (M00053)
- Pyrimidine deoxyribonucleotide biosynthesis, UDP => dTTP (M00938)
